Organism: Phyllostachys edulis
Source: MapMan bin assignment (PLAZA 5.0)

Component COX11 (2):
PH02Gene21267 PH02Gene34995

Component COX15 (2):
PH02Gene07568, PH02Gene31239

Component COX16 (1):
PH02Gene00080

Component COX17 (2):
PH02Gene18344 PH02Gene25277

Membrane insertase component COX18/Oxa1 (9):
PH02Gene00730, PH02Gene00940, PH02Gene02378, PH02Gene05017, PH02Gene10359, PH02Gene11247, PH02Gene26253, PH02Gene26254, PH02Gene42637

Component COX19 (2):
PH02Gene01394, PH02Gene44865

Component SURF1 (2):
PH02Gene11918 PH02Gene27230

Metallochaperone component HCC/SCO1 (4):
PH02Gene09003, PH02Gene26920, PH02Gene34656, PH02Gene37046

MapMan bin: Cellular respiration > oxidative phosphorylation > cytochrome c oxidase complex > accessory assembly components
Identifier: 2.4.5.2
Parent bin: Cellular respiration > oxidative phosphorylation > cytochrome c oxidase complex
Child terms with annotated genes: Cellular respiration > oxidative phosphorylation > cytochrome c oxidase complex > accessory assembly components > component COX11 (2); Cellular respiration > oxidative phosphorylation > cytochrome c oxidase complex > accessory assembly components > component COX15 (2); Cellular respiration > oxidative phosphorylation > cytochrome c oxidase complex > accessory assembly components > component COX16 (1); Cellular respiration > oxidative phosphorylation > cytochrome c oxidase complex > accessory assembly components > component COX17 (2); Cellular respiration > oxidative phosphorylation > cytochrome c oxidase complex > accessory assembly components > membrane insertase component COX18/Oxa1 (9); Cellular respiration > oxidative phosphorylation > cytochrome c oxidase complex > accessory assembly components > component COX19 (2); Cellular respiration > oxidative phosphorylation > cytochrome c oxidase complex > accessory assembly components > component SURF1 (2); Cellular respiration > oxidative phosphorylation > cytochrome c oxidase complex > accessory assembly components > metallochaperone component HCC/SCO1 (4)
